Organism: Ceratophyllum demersum
Source: MapMan bin assignment (PLAZA 5.0)

Component (1):
CDE02G2779

Component (1):
CDE04G3156

MapMan bin: DNA damage response > nonhomologous end-joining (NHEJ) repair > Ku70-Ku80 helicase complex
Identifier: 14.4.1
Parent bin: DNA damage response > nonhomologous end-joining (NHEJ) repair
Child terms with annotated genes: DNA damage response > nonhomologous end-joining (NHEJ) repair > Ku70-Ku80 helicase complex > component KU70 (1); DNA damage response > nonhomologous end-joining (NHEJ) repair > Ku70-Ku80 helicase complex > component KU80 (1)
